Propanoyl-CoA degradation in Azohydromonas caseinilytica

Class: Metabolic intermediate metabolism. Proteins placed by automatic annotation (unreviewed entries).

Sub-pathway: succinyl-CoA from propanoyl-CoA
Step 1 of 3: propionyl-CoA carboxylase (EC 6.4.1.3). Genes: accC (HHL10_29190, A0A848FLB3)
  propanoyl-CoA + hydrogencarbonate + ATP = (S)-methylmalonyl-CoA + ADP + phosphate + H(+) [RHEA:23720]
